A KEGG organism pathway
Organism: Pyrobaculum neutrophilum (Prokaryotes > Archaea > Thermoproteota > Pyrobaculum)
Projected from a reference pathway through KEGG orthologs, so not all of it need apply to this organism.

[Reaction sequence 1 (genes listed for only part of it)]
1) GTP => 2,5-Diamino-6-(5-phospho-D-ribosylamino)pyrimidin-4(3H)-one. Reaction R00425. No gene is listed for this step.
2) 2,5-Diamino-6-(5-phospho-D-ribosylamino)pyrimidin-4(3H)-one => 2,5-Diamino-6-(5-phospho-D-ribitylamino)pyrimidin-4(3H)-one. 2,5-Diamino-6-(5-phospho-D-ribosylamino)pyrimidin-4(3H)-one + NADH + H+ <=> 2,5-Diamino-6-(5-phospho-D-ribitylamino)pyrimidin-4(3H)-one + NAD+ (R09375, EC 1.1.1.302). Catalysed by 2,5-diamino-6-(ribosylamino)-4(3H)-pyrimidinone 5'-phosphate reductase: Tneu_1742. Alternatively: 2,5-Diamino-6-(5-phospho-D-ribosylamino)pyrimidin-4(3H)-one + NADPH + H+ <=> 2,5-Diamino-6-(5-phospho-D-ribitylamino)pyrimidin-4(3H)-one + NADP+ (R09376, EC 1.1.1.302). Catalysed by 2,5-diamino-6-(ribosylamino)-4(3H)-pyrimidinone 5'-phosphate reductase: Tneu_1742.
3) 2,5-Diamino-6-(5-phospho-D-ribitylamino)pyrimidin-4(3H)-one => 5-Amino-6-(5'-phospho-D-ribitylamino)uracil. Reaction R09377. No gene is listed for this step.
4) 5-Amino-6-(5'-phospho-D-ribitylamino)uracil => 5-Amino-6-(1-D-ribitylamino)uracil. Reaction R07280. No gene is listed for this step.
5) New starting compound: D-Ribulose 5-phosphate => L-3,4-Dihydroxybutan-2-one 4-phosphate. D-Ribulose 5-phosphate <=> L-3,4-Dihydroxybutan-2-one 4-phosphate + Formate (R07281, EC 4.1.99.12). Catalysed by 3,4-dihydroxy 2-butanone 4-phosphate synthase: Tneu_1741.
6) 5-Amino-6-(1-D-ribitylamino)uracil + L-3,4-Dihydroxybutan-2-one 4-phosphate => 6,7-Dimethyl-8-(D-ribityl)lumazine. 5-Amino-6-(1-D-ribitylamino)uracil + L-3,4-Dihydroxybutan-2-one 4-phosphate <=> 6,7-Dimethyl-8-(D-ribityl)lumazine + 2 H2O + Orthophosphate (R04457, EC 2.5.1.78). Catalysed by 6,7-dimethyl-8-ribityllumazine synthase: Tneu_1540.
7) 6,7-Dimethyl-8-(D-ribityl)lumazine => Riboflavin. 2 6,7-Dimethyl-8-(D-ribityl)lumazine <=> Riboflavin + 5-Amino-6-(1-D-ribitylamino)uracil (R00066, EC 2.5.1.9). Catalysed by riboflavin synthase: Tneu_1285.
8) Riboflavin => FMN. Reaction R00549. No gene is listed for this step.
9) FMN => FAD. ATP + FMN <=> Diphosphate + FAD (R00161, EC 2.7.7.2). Catalysed by FAD synthetase: Tneu_1979.

[Further reactions]
GTP => 2-Amino-5-formylamino-6-(5-phospho-D-ribosylamino)pyrimidin-4(3H)-one. GTP + 3 H2O <=> 2-Amino-5-formylamino-6-(5-phospho-D-ribosylamino)pyrimidin-4(3H)-one + 2 Orthophosphate (R07306, EC 3.5.4.29). Catalysed by GTP cyclohydrolase IIa: Tneu_1743.
Riboflavin => FMN. CTP + Riboflavin <=> CDP + FMN (R08574, EC 2.7.1.161). Catalysed by riboflavin kinase, archaea type: Tneu_1345.
Dimethylallyl phosphate + Reduced FMN => Prenylated FMNH2. Dimethylallyl phosphate + Reduced FMN <=> Prenylated FMNH2 + Orthophosphate (R11225, EC 2.5.1.129). Catalysed by flavin prenyltransferase: Tneu_0607.
FMN => Reduced FMN. Reduced FMN + NADP+ <=> FMN + NADPH + H+ (R05706, EC 1.5.1.38). Catalysed by FMN reductase (NADPH): Tneu_1439.
Dimethylallyl diphosphate => Dimethylallyl phosphate. Dimethylallyl diphosphate + H2O <=> Dimethylallyl phosphate + Orthophosphate (R12896, EC 3.6.1.-). Catalysed by ADP-ribose diphosphatase: Tneu_1886.

Name of this pathway: Riboflavin metabolism - Pyrobaculum neutrophilum
KEGG pathway tne00740
Class: Metabolism > Metabolism of cofactors and vitamins
